1,4-dihydroxy-2-naphthoate biosynthesis in Staphylococcus pseudintermedius

Class: Quinol/quinone metabolism. Proteins placed by automatic annotation (unreviewed entries).

Sub-pathway: 1,4-dihydroxy-2-naphthoate from chorismate
Step 2 of 7: 2-succinyl-5-enolpyruvyl-6-hydroxy-3-cyclohexene-1-carboxylic-acid synthase (EC 2.2.1.9). Genes: menD (EGV54_10390, A0A166NHD8)
  isochorismate + 2-oxoglutarate + H(+) = 5-enolpyruvoyl-6-hydroxy-2-succinyl-cyclohex-3-ene-1-carboxylate + CO2 [RHEA:25593]
Step 3 of 7: 2-succinyl-6-hydroxy-2,4-cyclohexadiene-1-carboxylate synthase (EC 4.2.99.20). Genes: menH (EGV54_10385, A0A2P5JBP3)
  5-enolpyruvoyl-6-hydroxy-2-succinyl-cyclohex-3-ene-1-carboxylate = (1R,6R)-6-hydroxy-2-succinyl-cyclohexa-2,4-diene-1-carboxylate + pyruvate [RHEA:25597]
Step 5 of 7: o-succinylbenzoate--CoA ligase (EC 6.2.1.26). Genes: menE (EGV54_06870, A0A166R508)
  2-succinylbenzoate + ATP + CoA = 2-succinylbenzoyl-CoA + AMP + diphosphate [RHEA:17009]
Step 6 of 7: 1,4-dihydroxy-2-naphthoyl-CoA synthase (EC 4.1.3.36). Genes: menB (EGV54_10380, A0A166RLR5)
  2-succinylbenzoyl-CoA + H(+) = 1,4-dihydroxy-2-naphthoyl-CoA + H2O [RHEA:26562]
